Organism: Cyclobacterium amurskyense. Proteins placed by automatic annotation (unreviewed entries).

Sub-pathway: L-alanine and anthranilate from L-kynurenine
Step 1 of 1: kynureninase (EC 3.7.1.3). Genes: kynU (CA2015_1591, A0A0H4PRZ0)
  L-kynurenine + H2O = anthranilate + L-alanine + H(+) [RHEA:16813]
  3-hydroxy-L-kynurenine + H2O = 3-hydroxyanthranilate + L-alanine + H(+) [RHEA:25143]

Pathway: L-kynurenine degradation (amino-acid degradation) in Cyclobacterium amurskyense.
